# Protein modification > phosphorylation > TKL protein kinase superfamily > protein kinase (Thaumatin)

Organism: Oryza sativa Kitaake
Source: MapMan bin assignment (PLAZA 5.0)

Genes assigned to this bin (2):
- OsKitaake01g007600
- OsKitaake01g007808

Identifier: 18.4.1.28
Parent bin: Protein modification > phosphorylation > TKL protein kinase superfamily
